Pathway: Cyanoamino acid metabolism - Ornithorhynchus anatinus (platypus)
KEGG pathway oaa00460
Organism: Ornithorhynchus anatinus (platypus) (Eukaryotes > Animals > Mammals > Monotremata)
Genes are placed on KEGG's reference pathway by orthology. The organism may not use every step.
Class: Metabolism > Metabolism of other amino acids

[Reactions]
- 3-Cyano-L-alanine => gamma-Glutamyl-beta-cyanoalanine. 3-Cyano-L-alanine + L-Glutamate <=> gamma-Glutamyl-beta-cyanoalanine + H2O (R03970, EC 2.3.2.2). Catalysed by gamma-glutamyltranspeptidase / glutathione hydrolase: GGT6 (100081657), GGT5 (100088089), GGT1 (100085663).
- 3-Aminopropiononitrile => gamma-Glutamyl-beta-aminopropiononitrile. 3-Aminopropiononitrile + L-Glutamate <=> gamma-Glutamyl-beta-aminopropiononitrile + H2O (R03971, EC 2.3.2.2). Catalysed by gamma-glutamyltranspeptidase / glutathione hydrolase: GGT6, GGT5, GGT1.
- Dhurrin => (S)-4-Hydroxymandelonitrile. Dhurrin + H2O <=> (S)-4-Hydroxymandelonitrile + beta-D-Glucose (R10035, EC 3.2.1.21). Catalysed by beta-glucosidase: 100082803.
- Glycine <=> L-Serine. 5,10-Methylenetetrahydrofolate + Glycine + H2O <=> Tetrahydrofolate + L-Serine (R00945, EC 2.1.2.1). Catalysed by glycine hydroxymethyltransferase: SHMT1 (100079095).
- Prunasin => Mandelonitrile. Prunasin + H2O <=> Mandelonitrile + D-Glucose (R02558, EC 3.2.1.21). Catalysed by beta-glucosidase: 100082803.
- Amygdalin => Prunasin. Prunasin + D-Glucose <=> Amygdalin + H2O (R02985, EC 3.2.1.21). Catalysed by beta-glucosidase: 100082803.
- Lotaustralin => (2R)-2-Hydroxy-2-methylbutanenitrile. Lotaustralin + H2O <=> (2R)-2-Hydroxy-2-methylbutanenitrile + beta-D-Glucose (R10039, EC 3.2.1.21). Catalysed by beta-glucosidase: 100082803.
- Linamarin => Acetone cyanohydrin. Linamarin + H2O <=> Acetone cyanohydrin + beta-D-Glucose (R10040, EC 3.2.1.21). Catalysed by beta-glucosidase: 100082803.
